MapMan bin: RNA processing > organelle machinery > RNA modification > C-to-U RNA editing > PPR-type RNA editing factor activities > RNA editing factor (MEF37)
Species: Helianthus annuus
Database: MapMan bin assignment (PLAZA 5.0)
Identifier: 16.11.3.3.4.21
Parent bin: RNA processing > organelle machinery > RNA modification > C-to-U RNA editing > PPR-type RNA editing factor activities

Genes assigned to this bin (3):
- HanXRQChr03g0083411
- HanXRQChr17g0540951
- HanXRQChr13g0414881
